Pathway: Pyrimidine metabolism - Pseudomonas aeruginosa SCV20265
KEGG pathway paes00240
Organism: Pseudomonas aeruginosa SCV20265 (Prokaryotes > Bacteria > other Gammaproteobacteria > Pseudomonas)
Genes are placed on KEGG's reference pathway by orthology. The organism may not use every step.
Class: Metabolism > Nucleotide metabolism

## Pyrimidine degradation, uracil => beta-alanine, thymine => 3-aminoisobutanoate (module M00046, complete in this genome)
1. Uracil <=> 5,6-Dihydrouracil. 5,6-Dihydrouracil + NAD+ <=> Uracil + NADH + H+ (R00977, EC 1.3.1.1). Catalysed by dihydropyrimidine dehydrogenase (NAD+) subunit PreT: SCV20265_0460; dihydropyrimidine dehydrogenase (NAD+) subunit PreA: SCV20265_0459.
2. 5,6-Dihydrouracil <=> 3-Ureidopropionate. 5,6-Dihydrouracil + H2O <=> 3-Ureidopropionate (R02269, EC 3.5.2.2). Catalysed by dihydropyrimidinase: SCV20265_0461.
3. 3-Ureidopropionate => beta-Alanine. 3-Ureidopropionate + H2O <=> beta-Alanine + CO2 + Ammonia (R00905, EC 3.5.1.6). Catalysed by beta-ureidopropionase / N-carbamoyl-L-amino-acid hydrolase: SCV20265_0465.
4. New starting compound: Thymine <=> (R)-5,6-Dihydrothymine. (R)-5,6-Dihydrothymine + NAD+ <=> Thymine + NADH + H+ (R11026, EC 1.3.1.1). Catalysed by dihydropyrimidine dehydrogenase (NAD+) subunit PreT: SCV20265_0460; dihydropyrimidine dehydrogenase (NAD+) subunit PreA: SCV20265_0459.
5. (R)-5,6-Dihydrothymine <=> (R)-3-Ureidoisobutyrate. (R)-5,6-Dihydrothymine + H2O <=> (R)-3-Ureidoisobutyrate (R03055, EC 3.5.2.2). Catalysed by dihydropyrimidinase: SCV20265_0461.
6. (R)-3-Ureidoisobutyrate => (R)-3-Amino-2-methylpropanoate. (R)-3-Ureidoisobutyrate + H2O <=> (R)-3-Amino-2-methylpropanoate + CO2 + Ammonia (R04666, EC 3.5.1.6). Catalysed by beta-ureidopropionase / N-carbamoyl-L-amino-acid hydrolase: SCV20265_0465.

## Pyrimidine deoxyribonucleotide biosynthesis, UDP => dTTP (module M00938, complete in this genome)
1. UDP => dUDP. dUDP + Thioredoxin disulfide + H2O <=> Thioredoxin + UDP (R02018, EC 1.17.4.1). Catalysed by ribonucleoside-diphosphate reductase alpha chain: SCV20265_4267, SCV20265_6231; ribonucleoside-diphosphate reductase beta chain: SCV20265_4268.
2. dUDP <=> dUTP. ATP + dUDP <=> ADP + dUTP (R02331, EC 2.7.4.6). Catalysed by nucleoside-diphosphate kinase: SCV20265_1192.
3. dUTP => dUMP. dUTP + H2O <=> dUMP + Diphosphate (R02100, EC 3.6.1.23). Catalysed by dUTP diphosphatase: SCV20265_6047.
4. dUMP => dTMP. dUMP + 5,10-Methylenetetrahydrofolate <=> Dihydrofolate + dTMP (R02101, EC 2.1.1.45). Catalysed by thymidylate synthase: SCV20265_0357.
5. dTMP => dTDP. ATP + dTMP <=> ADP + dTDP (R02094, EC 2.7.4.9). Catalysed by dTMP kinase: SCV20265_2089.
6. dTDP <=> dTTP. ATP + dTDP <=> ADP + dTTP (R02093, EC 2.7.4.6). Catalysed by nucleoside-diphosphate kinase: SCV20265_1192.

## Pyrimidine ribonucleotide biosynthesis, UMP => UDP/UTP,CDP/CTP (module M00052, complete in this genome)
1. UMP <=> UDP. ATP + UMP <=> ADP + UDP (R00158, EC 2.7.4.22). Catalysed by uridylate kinase: SCV20265_1401.
2. UDP <=> UTP. ATP + UDP <=> ADP + UTP (R00156, EC 2.7.4.6). Catalysed by nucleoside-diphosphate kinase: SCV20265_1192.
3. UTP => CTP. ATP + UTP + Ammonia <=> ADP + Orthophosphate + CTP (R00571, EC 6.3.4.2). Catalysed by CTP synthase: SCV20265_1418. Alternatively: ATP + UTP + L-Glutamine + H2O <=> ADP + Orthophosphate + CTP + L-Glutamate (R00573, EC 6.3.4.2). Catalysed by CTP synthase: SCV20265_1418.
4. CTP <=> CDP. ATP + CDP <=> ADP + CTP (R00570, EC 2.7.4.6). Catalysed by nucleoside-diphosphate kinase: SCV20265_1192.

## Deoxyribonucleotide biosynthesis, ADP/GDP/CDP/UDP => dATP/dGTP/dCTP/dUTP (module M00053, complete in this genome)
1. ADP => dADP. dADP + Thioredoxin disulfide + H2O <=> Thioredoxin + ADP (R02017, EC 1.17.4.1). Catalysed by ribonucleoside-diphosphate reductase alpha chain: SCV20265_4267, SCV20265_6231; ribonucleoside-diphosphate reductase beta chain: SCV20265_4268.
2. dADP => dATP. ATP + dADP <=> ADP + dATP (R01137, EC 2.7.4.6). Catalysed by nucleoside-diphosphate kinase: SCV20265_1192.
3. New starting compound: GDP => dGDP. dGDP + Thioredoxin disulfide + H2O <=> GDP + Thioredoxin (R02019, EC 1.17.4.1). Catalysed by ribonucleoside-diphosphate reductase alpha chain: SCV20265_4267, SCV20265_6231; ribonucleoside-diphosphate reductase beta chain: SCV20265_4268.
4. dGDP => dGTP. ATP + dGDP <=> ADP + dGTP (R01857, EC 2.7.4.6). Catalysed by nucleoside-diphosphate kinase: SCV20265_1192.
5. New starting compound: CDP => dCDP. dCDP + Thioredoxin disulfide + H2O <=> Thioredoxin + CDP (R02024, EC 1.17.4.1). Catalysed by ribonucleoside-diphosphate reductase alpha chain: SCV20265_4267, SCV20265_6231; ribonucleoside-diphosphate reductase beta chain: SCV20265_4268.
6. dCDP <=> dCTP. ATP + dCDP <=> ADP + dCTP (R02326, EC 2.7.4.6). Catalysed by nucleoside-diphosphate kinase: SCV20265_1192.
7. New starting compound: UDP => dUDP. Reaction R02018 (SCV20265_4267, SCV20265_6231, SCV20265_4268), as in step 1 of module M00938.
8. dUDP <=> dUTP. Reaction R02331 (SCV20265_1192), as in step 2 of module M00938.

## De novo pyrimidine biosynthesis, glutamine (+ PRPP) => UMP (module M00051, partly present)
1. L-Glutamine => Carbamoyl phosphate. 2 ATP + L-Glutamine + HCO3- + H2O <=> 2 ADP + Orthophosphate + L-Glutamate + Carbamoyl phosphate (R00575, EC 6.3.5.5). Catalysed by carbamoyl-phosphate synthase large subunit: SCV20265_5410; carbamoyl-phosphate synthase small subunit: SCV20265_5412.
2. Carbamoyl phosphate => N-Carbamoyl-L-aspartate. Carbamoyl phosphate + L-Aspartate <=> Orthophosphate + N-Carbamoyl-L-aspartate (R01397, EC 2.1.3.2). Catalysed by aspartate carbamoyltransferase catalytic subunit: SCV20265_0419.
3. N-Carbamoyl-L-aspartate <=> (S)-Dihydroorotate. (S)-Dihydroorotate + H2O <=> N-Carbamoyl-L-aspartate (R01993, EC 3.5.2.3). Catalysed by dihydroorotase: SCV20265_0418, SCV20265_1536, SCV20265_6275.
4. (S)-Dihydroorotate <=> Orotate. (S)-Dihydroorotate + Quinone <=> Orotate + Hydroquinone (R01868, EC 1.3.5.2). Catalysed by dihydroorotate dehydrogenase: SCV20265_1995.
5. Orotate + 5-Phospho-alpha-D-ribose 1-diphosphate <=> Orotidine 5'-phosphate. Orotidine 5'-phosphate + Diphosphate <=> Orotate + 5-Phospho-alpha-D-ribose 1-diphosphate (R01870, EC 2.4.2.10). Catalysed by orotate phosphoribosyltransferase: SCV20265_6057.
6. Orotidine 5'-phosphate => UMP. Orotidine 5'-phosphate <=> UMP + CO2 (R00965, EC 4.1.1.23). Catalysed by orotidine-5'-phosphate decarboxylase: SCV20265_2230.

## Further reactions
  Uracil => UMP. UMP + Diphosphate <=> Uracil + 5-Phospho-alpha-D-ribose 1-diphosphate (R00966, EC 2.4.2.9). Catalysed by uracil phosphoribosyltransferase: SCV20265_5284; pyrimidine operon attenuation protein / uracil phosphoribosyltransferase: SCV20265_0420.
  UMP => Uridine. UMP + H2O <=> Uridine + Orthophosphate (R00963, EC 3.1.3.5). Catalysed by 5'/3'-nucleotidase: SCV20265_1430.
  UMP => Uracil. UMP + H2O <=> Uracil + D-Ribose 5-phosphate (R12955, EC 3.2.2.10). Catalysed by pyrimidine/purine-5'-nucleotide nucleosidase: SCV20265_0852.
  Uridine <=> Uracil. Uridine + Orthophosphate <=> Uracil + alpha-D-Ribose 1-phosphate (R01876, EC 2.4.2.2). Catalysed by purine/pyrimidine-nucleoside phosphorylase: SCV20265_3839.
  dUMP => dUDP. ATP + dUMP <=> ADP + dUDP (R02098, EC 2.7.4.9). Catalysed by dTMP kinase: SCV20265_2089.
  dUMP => Deoxyuridine. dUMP + H2O <=> Deoxyuridine + Orthophosphate (R02102, EC 3.1.3.5). Catalysed by 5'/3'-nucleotidase: SCV20265_1430.
  dTMP => Thymidine. dTMP + H2O <=> Thymidine + Orthophosphate (R01569, EC 3.1.3.5). Catalysed by 5'/3'-nucleotidase: SCV20265_1430.
  dTMP => Thymine. dTMP + H2O <=> Thymine + 2-Deoxy-D-ribose 1-phosphate (R12956, EC 3.2.2.10). Catalysed by pyrimidine/purine-5'-nucleotide nucleosidase: SCV20265_0852.
  Thymidine <=> Thymine + 2-Deoxy-D-ribose 1-phosphate. Thymidine + Orthophosphate <=> Thymine + 2-Deoxy-D-ribose 1-phosphate (R01570, EC 2.4.2.2). Catalysed by purine/pyrimidine-nucleoside phosphorylase: SCV20265_3839.
  dTTP => dTMP. dTTP + H2O <=> dTMP + Diphosphate (R11323, EC 3.6.1.9, 3.6.1.-). Catalysed by nucleoside triphosphate diphosphatase: SCV20265_4588; nucleoside triphosphate pyrophosphatase: SCV20265_5105.
  UTP => UMP. UTP + H2O <=> UMP + Diphosphate (R00662, EC 3.6.1.9, 3.6.1.-). Catalysed by nucleoside triphosphate diphosphatase: SCV20265_4588; nucleoside triphosphate pyrophosphatase: SCV20265_5105; UTP pyrophosphatase: SCV20265_0589.
  UTP => dUTP. UTP + Formate <=> dUTP + CO2 + H2O (R11635, EC 1.1.98.6). Catalysed by ribonucleoside-triphosphate reductase (formate): SCV20265_3472.
  CTP => CMP. CTP + H2O <=> CMP + Diphosphate (R00515, EC 3.6.1.9, 3.6.1.-). Catalysed by nucleoside triphosphate diphosphatase: SCV20265_4588; nucleoside triphosphate pyrophosphatase: SCV20265_5105.
  CMP => Cytosine. CMP + H2O <=> Cytosine + D-Ribose 5-phosphate (R00510, EC 3.2.2.10). Catalysed by pyrimidine/purine-5'-nucleotide nucleosidase: SCV20265_0852.
  Cytosine => Uracil. Cytosine + H2O <=> Uracil + Ammonia (R00974, EC 3.5.4.1). Catalysed by cytosine/creatinine deaminase: SCV20265_0456.
  Cytosine <=> Cytidine. Cytidine + Orthophosphate <=> Cytosine + alpha-D-Ribose 1-phosphate (R02296, EC 2.4.2.2). Catalysed by purine/pyrimidine-nucleoside phosphorylase: SCV20265_3839.
  CMP => Cytidine. CMP + H2O <=> Cytidine + Orthophosphate (R00511, EC 3.1.3.5). Catalysed by 5'/3'-nucleotidase: SCV20265_1430.
  CMP <=> CDP. ATP + CMP <=> ADP + CDP (R00512, EC 2.7.4.25). Catalysed by CMP/dCMP kinase: SCV20265_1897.
  dCMP => Deoxycytidine. dCMP + H2O <=> Deoxycytidine + Orthophosphate (R01664, EC 3.1.3.5). Catalysed by 5'/3'-nucleotidase: SCV20265_1430.
  dCMP <=> dCDP. ATP + dCMP <=> ADP + dCDP (R01665, EC 2.7.4.25). Catalysed by CMP/dCMP kinase: SCV20265_1897.
  2'-Deoxy-5-hydroxymethylcytidine-5'-diphosphate => 2'-Deoxy-5-hydroxymethylcytidine-5'-triphosphate. 2'-Deoxy-5-hydroxymethylcytidine-5'-diphosphate + ATP <=> 2'-Deoxy-5-hydroxymethylcytidine-5'-triphosphate + ADP (R00139, EC 2.7.4.6). Catalysed by nucleoside-diphosphate kinase: SCV20265_1192.
  dCTP => dUTP. dCTP + H2O <=> dUTP + Ammonia (R02325, EC 3.5.4.13). Catalysed by dCTP deaminase: SCV20265_1562.
  CTP => dCTP. CTP + Formate <=> dCTP + CO2 + H2O (R11636, EC 1.1.98.6). Catalysed by ribonucleoside-triphosphate reductase (formate): SCV20265_3472.
  5-Methylcytosine => Thymine. 5-Methylcytosine + H2O <=> Thymine + Ammonia (R01411, EC 3.5.4.1). Catalysed by cytosine/creatinine deaminase: SCV20265_0456.
  3'-UMP => Uridine. 3'-UMP + H2O <=> Uridine + Orthophosphate (R01877, EC 3.1.3.6). Catalysed by 5'/3'-nucleotidase: SCV20265_1430.
  3'-CMP => Cytidine. 3'-CMP + H2O <=> Cytidine + Orthophosphate (R02370, EC 3.1.3.6). Catalysed by 5'/3'-nucleotidase: SCV20265_1430.

## Compounds on the reference map, across all species
UDP; DNA; RNA; CMP; CTP; L-Glutamine; UTP; Urea; beta-Alanine; UMP; Uracil; CDP; 5-Phospho-alpha-D-ribose 1-diphosphate; Carbamoyl phosphate; Thymine; Thymidine; 3-Oxopropanoate; dCMP; Orotate; Uridine; (S)-Dihydroorotate; dTDP; dTMP; dUMP; Cytosine; Malonate; 5,6-Dihydrouracil; N-Carbamoyl-L-aspartate; dCTP; dTTP; dUTP; Cytidine; Deoxyuridine; 2-Deoxy-D-ribose 1-phosphate; dCDP; Barbiturate; Deoxycytidine; 3',5'-Cyclic CMP; 3-Hydroxypropanoate; Orotidine 5'-phosphate; Pseudouridine 5'-phosphate; (R)-3-Amino-2-methylpropanoate; dUDP; 3'-UMP; Carbamate; Pseudouridine; Methylmalonate; 2',3'-Cyclic CMP; 2',3'-Cyclic UMP; 5-Methylcytosine; 3-Ureidopropionate; 5-Hydroxymethyldeoxycytidylate; 5-Methylbarbiturate; 3'-CMP; P1,P4-Bis(5'-uridyl) tetraphosphate; 2'-Deoxy-5-hydroxymethylcytidine-5'-diphosphate; 2'-Deoxy-5-hydroxymethylcytidine-5'-triphosphate; 3-Oxo-3-ureidopropanoate; (Z)-3-Ureidoacrylate peracid; (Z)-3-Peroxyaminoacrylate; Aminoacrylate; Ureidoacrylate; 3-Oxo-3-ureidoisobutyrate; (R)-5,6-Dihydrothymine; (R)-3-Ureidoisobutyrate; 3',5'-Cyclic UMP

## Modules complete in this genome
  Pyrimidine degradation, uracil => beta-alanine, thymine => 3-aminoisobutanoate (M00046)
  Pyrimidine ribonucleotide biosynthesis, UMP => UDP/UTP,CDP/CTP (M00052)
  Deoxyribonucleotide biosynthesis, ADP/GDP/CDP/UDP => dATP/dGTP/dCTP/dUTP (M00053)
  Pyrimidine deoxyribonucleotide biosynthesis, UDP => dTTP (M00938)

## Related pathways
  Pentose phosphate pathway; Arginine biosynthesis; Alanine, aspartate and glutamate metabolism; Valine, leucine and isoleucine degradation; beta-Alanine metabolism
